EMBL GEMs Algoriphagus machipongonensis PR1: Fatty Acid Metabolism
Organism: Algoriphagus machipongonensis PR1
5 reactions and 1 gene.
The model file names no subsystems; reactions are grouped by the subsystem or pathway that their identifiers have in BiGG, VMH, KEGG or MetaCyc, so a group may be only a fragment of its pathway.

1. Fatty acid synthase  n C120, EC 2.3.1.85
   Decanoate (n-C10:0) + 3 H+ + Malonyl-CoA + 2 Nicotinamide adenine dinucleotide phosphate - reduced -> CO2 + Coenzyme A + Dodecanoate (n-C12:0) + H2O + 2 Nicotinamide adenine dinucleotide phosphate  (cytosol)

2. PLCD
   H2O + Phosphatidyl 1D myo inositol -> 1,2-Diacyl-sn-glycerol (dihexadecanoyl, n-C16:0) + H+ + 1D-myo-Inositol 1-phosphate  (cytosol)
   Genes: WP_008202530.1

3. PLIPA1E160, EC 3.1.1.32
   H2O + Phosphatidylethanolamine (dihexadecanoyl, n-C16:0) -> 2-Acyl-sn-glycero-3-phosphoethanolamine (n-C16:0) + H+ + Hexadecanoate (n-C16:0)  (cytosol)

4. PLIPA1E180, EC 3.1.1.32
   H2O + Phosphatidylethanolamine (dioctadecanoyl, n-C18:0) -> 2-Acyl-sn-glycero-3-phosphoethanolamine (n-C18:0) + H+ + Octadecanoate (n-C18:0)  (cytosol)

5. FAS200
   3 H+ + Malonyl-CoA + 2 Nicotinamide adenine dinucleotide phosphate - reduced + Octadecanoate (n-C18:0) -> CO2 + Coenzyme A + H2O + 2 Nicotinamide adenine dinucleotide phosphate + Arachidic acid  (cytosol)